Phytohormone action > salicylic acid > transport
Erigeron canadensis, MapMan bin assignment (PLAZA 5.0)

Identifier: 11.8.4
Parent bin: Phytohormone action > salicylic acid
Child terms with annotated genes: Phytohormone action > salicylic acid > transport > salicylic acid transporter (EDS5) (1)

Phytohormone action > salicylic acid > transport > salicylic acid transporter (EDS5) (1):
- ECA246G1902
